Organism: Asparagus officinalis
Source: MapMan bin assignment (PLAZA 5.0)

Amylase activities (9):
evm.TU.AsparagusV1_04.2364.V1.1, evm.TU.AsparagusV1_03.948.V1.1, evm.TU.AsparagusV1_07.1499.V1.1, evm.TU.AsparagusV1_07.3905.V1.1, evm.TU.AsparagusV1_07.2917.V1.1, evm.TU.AsparagusV1_07.2113.V1.1, evm.TU.AsparagusV1_08.562.V1.1, evm.TU.AsparagusV1_04.3159.V1.1, evm.TU.AsparagusV1_06.1812.V1.1

Activities (2):
evm.TU.AsparagusV1_03.321.V1.1, evm.TU.AsparagusV1_10.1834.V1.1

Plastidial glucanotransferase (1):
evm.TU.AsparagusV1_03.1716.V1.1

Plastidial alpha-glucan phosphorylase (1):
evm.TU.AsparagusV1_Unassigned.34.V1.1

MapMan bin: Carbohydrate metabolism > starch metabolism > degradation > hydrolysis and phosphorolysis
Identifier: 3.2.3.3
Parent bin: Carbohydrate metabolism > starch metabolism > degradation
Child terms with annotated genes: Carbohydrate metabolism > starch metabolism > degradation > hydrolysis and phosphorolysis > amylase activities (9); Carbohydrate metabolism > starch metabolism > degradation > hydrolysis and phosphorolysis > starch-debranching activities (2); Carbohydrate metabolism > starch metabolism > degradation > hydrolysis and phosphorolysis > plastidial glucanotransferase (DPE1) (1); Carbohydrate metabolism > starch metabolism > degradation > hydrolysis and phosphorolysis > plastidial alpha-glucan phosphorylase (1)
